One subsystem of EMBL GEMs Sulfitobacter mediterraneus KCTC 32188, a genome-scale metabolic model of Sulfitobacter mediterraneus KCTC 32188: 3 reactions and 5 genes.
The model file names no subsystems; reactions are grouped by the subsystem or pathway that their identifiers have in BiGG, VMH, KEGG or MetaCyc, so a group may be only a fragment of its pathway.

- Glycolate + O2 -> Glyoxylate + Hydrogen peroxide in the cytosol. Glycolate oxidase (EC 1.1.3.15), encoded by WP_025047171.1 and WP_025047172.1 and WP_025047173.1.
- Glyoxylate + H2O + NAD+ -> 2 H+ + NADH + Oxalate in the cytosol. Glyoxylate oxidase, encoded by WP_025049465.1.
- Glycine + H2O + O2 -> Glyoxylate + Hydrogen peroxide + Ammonium in the cytosol. Glycine oxidase (EC 1.4.3.19, 1.4.3.3), encoded by WP_025048436.1.

Subsystem: Glyoxylate and dicarboxylate metabolism